Glycerophospholipid metabolism in Aminobacterium colombiense DSM 12261
Subsystem of EMBL GEMs Aminobacterium colombiense DSM 12261, a genome-scale metabolic model of Aminobacterium colombiense DSM 12261. It holds 120 reactions and 11 genes.
The model file names no subsystems; reactions are grouped by the subsystem or pathway that their identifiers have in BiGG, VMH, KEGG or MetaCyc, so a group may be only a fragment of its pathway.

- Dodecanoyl-ACP (n-C12:0ACP) + H+ + Phosphate => Acyl carrier protein + Dodecanoly-phosphate (n-C12:0) in the cytosol. Acyl-(acyl carrier protein):phosphate acyltransferase (C12:0), encoded by plsX.
- Dodecanoly-phosphate (n-C12:0) + Glycerol 3-phosphate => 1-dodecanoyl-sn-glycerol 3-phosphate + H+ + Phosphate in the cytosol. Acyl-phosphate:glycerol-3-phosphate acyltransferase (C12:0), encoded by plsY.
- 1-dodecanoyl-sn-glycerol 3-phosphate + Dodecanoyl-ACP (n-C12:0ACP) => Acyl carrier protein + 1,2-didodecanoyl-sn-glycerol 3-phosphate in the cytosol. 1-tetradecanoyl-sn-glycerol 3-phosphate O-acyltransferase (n-C12:0) (EC 2.3.1.51), encoded by AMICO_RS05565.
- CTP + H+ + 1,2-didodecanoyl-sn-glycerol 3-phosphate => CDP-1,2-didodecanoylglycerol + Diphosphate in the cytosol. CDP-diacylglycerol synthetase (n-C12:0) (EC 2.7.7.41), encoded by AMICO_RS04460 or AMICO_RS04965.
- CDP-1,2-didodecanoylglycerol + Glycerol 3-phosphate => CMP + H+ + Phosphatidylglycerophosphate (didodecanoyl, n-C12:0) in the cytosol. Phosphatidylglycerol synthase (n-C12:0) (EC 2.7.8.5), encoded by pgsA.
- H2O + Phosphatidylglycerophosphate (didodecanoyl, n-C12:0) => Phosphatidylglycerol (didodecanoyl, n-C12:0) + Phosphate in the cytosol. Phosphatidylglycerol phosphate phosphatase (n-C14:0) (EC 3.1.3.27), encoded by AMICO_RS01970.
- CDP-1,2-didodecanoylglycerol + L-Serine => CMP + H+ + Phosphatidylserine (didodecanoyl, n-C12:0) in the cytosol. Phosphatidylserine syntase (n-C12:0) (EC 2.7.8.8), encoded by pssA.
- H+ + Phosphatidylserine (didodecanoyl, n-C12:0) => CO2 + Phosphatidylethanolamine (didodecanoyl, n-C12:0) in the cytosol. Phosphatidylserine decarboxylase (n-C12:0) (EC 4.1.1.65), encoded by AMICO_RS01230.
- H+ + Myristoyl-ACP (n-C14:0ACP) + Phosphate => Acyl carrier protein + Tetradecanoyl-phosphate (n-C14:0) in the cytosol. Acyl-(acyl carrier protein):phosphate acyltransferase (C14:0), encoded by plsX.
- Glycerol 3-phosphate + Tetradecanoyl-phosphate (n-C14:0) => 1-tetradecanoyl-sn-glycerol 3-phosphate + H+ + Phosphate in the cytosol. Acyl-phosphate:glycerol-3-phosphate acyltransferase (C14:0), encoded by plsY.
- 1-tetradecanoyl-sn-glycerol 3-phosphate + Myristoyl-ACP (n-C14:0ACP) => Acyl carrier protein + 1,2-ditetradecanoyl-sn-glycerol 3-phosphate in the cytosol. 1-tetradecanoyl-sn-glycerol 3-phosphate O-acyltransferase (n-C14:0) (EC 2.3.1.51), encoded by AMICO_RS05565.
- CTP + H+ + 1,2-ditetradecanoyl-sn-glycerol 3-phosphate => CDP-1,2-ditetradecanoylglycerol + Diphosphate in the cytosol. CDP-diacylglycerol synthetase (n-C14:0) (EC 2.7.7.41), encoded by AMICO_RS04460 or AMICO_RS04965.
- CDP-1,2-ditetradecanoylglycerol + Glycerol 3-phosphate => CMP + H+ + Phosphatidylglycerophosphate (ditetradecanoyl, n-C14:0) in the cytosol. Phosphatidylglycerol synthase (n-C14:0), encoded by pgsA.
- H2O + Phosphatidylglycerophosphate (ditetradecanoyl, n-C14:0) => Phosphatidylglycerol (ditetradecanoyl, n-C14:0) + Phosphate in the cytosol. Phosphatidylglycerol phosphate phosphatase (n-C14:0), encoded by AMICO_RS01970.
- CDP-1,2-ditetradecanoylglycerol + L-Serine => CMP + H+ + Phosphatidylserine (ditetradecanoyl, n-C14:0) in the cytosol. Phosphatidylserine syntase (n-C14:0), encoded by pssA.
- H+ + Phosphatidylserine (ditetradecanoyl, n-C14:0) => CO2 + Phosphatidylethanolamine (ditetradecanoyl, n-C14:0) in the cytosol. Phosphatidylserine decarboxylase (n-C14:0), encoded by AMICO_RS01230.
- H2O + Tetradecanoyl-phosphate (n-C14:0) => 2 H+ + Phosphate + Tetradecanoate (n-C14:0) in the cytosol. Acylphosphatase (C14:0), encoded by AMICO_RS00885.
- H+ + Phosphate + Cis-tetradec-7-enoyl-[acyl-carrier protein] (n-C14:1) => Acyl carrier protein + Tetradecanoyl-phosphate (n-C14:1) in the cytosol. Acyl-(acyl carrier protein):phosphate acyltransferase (C14:1), encoded by plsX.
- Glycerol 3-phosphate + Tetradecanoyl-phosphate (n-C14:1) => 1-tetradec-7-enoyl-sn-glycerol 3-phosphate + H+ + Phosphate in the cytosol. Acyl-phosphate:glycerol-3-phosphate acyltransferase (C14:1), encoded by plsY.
- 1-tetradec-7-enoyl-sn-glycerol 3-phosphate + Cis-tetradec-7-enoyl-[acyl-carrier protein] (n-C14:1) => Acyl carrier protein + 1,2-ditetradec-7-enoyl-sn-glycerol 3-phosphate in the cytosol. 1-tetradec-7-enoyl-sn-glycerol 3-phosphate O-acyltransferase (n-C14:1) (EC 2.3.1.51), encoded by AMICO_RS05565.
- CTP + H+ + 1,2-ditetradec-7-enoyl-sn-glycerol 3-phosphate => CDP-1,2-ditetradec-7-enoylglycerol + Diphosphate in the cytosol. CDP-diacylglycerol synthetase (n-C14:1) (EC 2.7.7.41), encoded by AMICO_RS04460.
- CDP-1,2-ditetradec-7-enoylglycerol + Glycerol 3-phosphate => CMP + H+ + Phosphatidylglycerophosphate (ditetradec-7-enoyl, n-C14:1) in the cytosol. Phosphatidylglycerol synthase (n-C14:1), no gene assigned.
- H2O + Phosphatidylglycerophosphate (ditetradec-7-enoyl, n-C14:1) => Phosphatidylglycerol (ditetradec-7-enoyl, n-C14:1) + Phosphate in the cytosol. Phosphatidylglycerol phosphate phosphatase (n-C14:1), encoded by AMICO_RS01970.
- CDP-1,2-ditetradec-7-enoylglycerol + L-Serine => CMP + H+ + Phosphatidylserine (ditetradec-7-enoyl, n-C14:1) in the cytosol. Phosphatidylserine syntase (n-C14:1), encoded by pssA.
- H+ + Phosphatidylserine (ditetradec-7-enoyl, n-C14:1) => CO2 + Phosphatidylethanolamine (ditetradec-7-enoyl, n-C14:1) in the cytosol. Phosphatidylserine decarboxylase (n-C14:1), encoded by AMICO_RS01230.
- H+ + Palmitoyl-ACP (n-C16:0ACP) + Phosphate => Acyl carrier protein + Hexadecanoyl-phosphate (n-C16:0) in the cytosol. Acyl-(acyl carrier protein):phosphate acyltransferase (C16:0), encoded by plsX.
- Glycerol 3-phosphate + Hexadecanoyl-phosphate (n-C16:0) => 1-hexadecanoyl-sn-glycerol 3-phosphate + H+ + Phosphate in the cytosol. Acyl-phosphate:glycerol-3-phosphate acyltransferase (C16:0), encoded by plsY.
- 1-hexadecanoyl-sn-glycerol 3-phosphate + Palmitoyl-ACP (n-C16:0ACP) => Acyl carrier protein + 1,2-dihexadecanoyl-sn-glycerol 3-phosphate in the cytosol. 1-hexadecanoyl-sn-glycerol 3-phosphate O-acyltransferase (n-C16:0) (EC 2.3.1.51), encoded by AMICO_RS05565.
- CTP + H+ + 1,2-dihexadecanoyl-sn-glycerol 3-phosphate => CDP-1,2-dihexadecanoylglycerol + Diphosphate in the cytosol. CDP-diacylglycerol synthetase (n-C16:0) (EC 2.7.7.41), encoded by AMICO_RS04460 or AMICO_RS04965.
- CDP-1,2-dihexadecanoylglycerol + Glycerol 3-phosphate => CMP + H+ + Phosphatidylglycerophosphate (dihexadecanoyl, n-C16:0) in the cytosol. Phosphatidylglycerol synthase (n-C16:0) (EC 2.7.8.5), encoded by pgsA.
- H2O + Phosphatidylglycerophosphate (dihexadecanoyl, n-C16:0) => Phosphatidylglycerol (dihexadecanoyl, n-C16:0) + Phosphate in the cytosol. Phosphatidylglycerol phosphate phosphatase (n-C16:0) (EC 3.1.3.27), encoded by AMICO_RS01970.
- CDP-1,2-dihexadecanoylglycerol + L-Serine => CMP + H+ + Phosphatidylserine (dihexadecanoyl, n-C16:0) in the cytosol. Phosphatidylserine syntase (n-C16:0) (EC 2.7.8.8), encoded by pssA.
- H+ + Phosphatidylserine (dihexadecanoyl, n-C16:0) => CO2 + Phosphatidylethanolamine (dihexadecanoyl, n-C16:0) in the cytosol. Phosphatidylserine decarboxylase (n-C16:0) (EC 4.1.1.65), encoded by AMICO_RS01230.
- H2O + Hexadecanoyl-phosphate (n-C16:0) => 2 H+ + Hexadecanoate (n-C16:0) + Phosphate in the cytosol. Acylphosphatase (C16:0), encoded by AMICO_RS00885.
- H+ + Cis-hexadec-9-enoyl-[acyl-carrier protein] (n-C16:1) + Phosphate => Acyl carrier protein + Hexadecanoyl-phosphate (n-C16:1) in the cytosol. Acyl-(acyl carrier protein):phosphate acyltransferase (C16:1), encoded by plsX.
- Glycerol 3-phosphate + Hexadecanoyl-phosphate (n-C16:1) => 1-hexadec-9-enoyl-sn-glycerol 3-phosphate + H+ + Phosphate in the cytosol. Acyl-phosphate:glycerol-3-phosphate acyltransferase (C16:1), encoded by plsY.
- 1-hexadec-9-enoyl-sn-glycerol 3-phosphate + Cis-hexadec-9-enoyl-[acyl-carrier protein] (n-C16:1) => Acyl carrier protein + 1,2-dihexadec-9-enoyl-sn-glycerol 3-phosphate in the cytosol. 1-hexadec-7-enoyl-sn-glycerol 3-phosphate O-acyltransferase (n-C16:1) (EC 2.3.1.51), encoded by AMICO_RS05565.
- CTP + H+ + 1,2-dihexadec-9-enoyl-sn-glycerol 3-phosphate => CDP-1,2-dihexadec-9-enoylglycerol + Diphosphate in the cytosol. CDP-diacylglycerol synthetase (n-C16:1) (EC 2.7.7.41), encoded by AMICO_RS04460 or AMICO_RS04965.
- CDP-1,2-dihexadec-9-enoylglycerol + Glycerol 3-phosphate => CMP + H+ + Phosphatidylglycerophosphate (dihexadec-9-enoyl, n-C16:1) in the cytosol. Phosphatidylglycerol synthase (n-C16:1) (EC 2.7.8.5), encoded by pgsA.
- H2O + Phosphatidylglycerophosphate (dihexadec-9-enoyl, n-C16:1) => Phosphatidylglycerol (dihexadec-9-enoyl, n-C16:1) + Phosphate in the cytosol. Phosphatidylglycerol phosphate phosphatase (n-C16:1) (EC 3.1.3.27), encoded by AMICO_RS01970.
- CDP-1,2-dihexadec-9-enoylglycerol + L-Serine => CMP + H+ + Phosphatidylserine (dihexadec-9-enoyl, n-C16:1) in the cytosol. Phosphatidylserine syntase (n-C16:1) (EC 2.7.8.8), encoded by pssA.
- H+ + Phosphatidylserine (dihexadec-9-enoyl, n-C16:1) => CO2 + Phosphatidylethanolamine (dihexadec-9enoyl, n-C16:1) in the cytosol. Phosphatidylserine decarboxylase (n-C16:1) (EC 4.1.1.65), encoded by AMICO_RS01230.
- H2O + Hexadecanoyl-phosphate (n-C16:1) => 2 H+ + Hexadecenoate (n-C16:1) + Phosphate in the cytosol. Acylphosphatase (C16:1), encoded by AMICO_RS00885.
- H+ + Octadecanoyl-ACP (n-C18:0ACP) + Phosphate => Acyl carrier protein + Octadecanoyl-phosphate (n-C18:0) in the cytosol. Acyl-(acyl carrier protein):phosphate acyltransferase (C18:0), encoded by plsX.
- Glycerol 3-phosphate + Octadecanoyl-phosphate (n-C18:0) => 1-octadecanoyl-sn-glycerol 3-phosphate + H+ + Phosphate in the cytosol. Acyl-phosphate:glycerol-3-phosphate acyltransferase (C18:0), encoded by plsY.
- 1-octadecanoyl-sn-glycerol 3-phosphate + Octadecanoyl-ACP (n-C18:0ACP) => Acyl carrier protein + 1,2-dioctadecanoyl-sn-glycerol 3-phosphate in the cytosol. 1-octadecanoyl-sn-glycerol 3-phosphate O-acyltransferase (n-C18:0) (EC 2.3.1.51), encoded by AMICO_RS05565.
- CTP + H+ + 1,2-dioctadecanoyl-sn-glycerol 3-phosphate => CDP-1,2-dioctadecanoylglycerol + Diphosphate in the cytosol. CDP-diacylglycerol synthetase (n-C18:0) (EC 2.7.7.41), encoded by AMICO_RS04460 or AMICO_RS04965.
- CDP-1,2-dioctadecanoylglycerol + Glycerol 3-phosphate => CMP + H+ + Phosphatidylglycerophosphate (dioctadecanoyl, n-C18:0) in the cytosol. Phosphatidylglycerol synthase (n-C18:0) (EC 2.7.8.5), encoded by pgsA.
- H2O + Phosphatidylglycerophosphate (dioctadecanoyl, n-C18:0) => Phosphatidylglycerol (dioctadecanoyl, n-C18:0) + Phosphate in the cytosol. Phosphatidylglycerol phosphate phosphatase (n-C18:0) (EC 3.1.3.27), encoded by AMICO_RS01970.
- CDP-1,2-dioctadecanoylglycerol + L-Serine => CMP + H+ + Phosphatidylserine (dioctadecanoyl, n-C18:0) in the cytosol. Phosphatidylserine syntase (n-C18:0) (EC 2.7.8.8), encoded by pssA.
- H+ + Phosphatidylserine (dioctadecanoyl, n-C18:0) => CO2 + Phosphatidylethanolamine (dioctadecanoyl, n-C18:0) in the cytosol. Phosphatidylserine decarboxylase (n-C18:0) (EC 4.1.1.65), encoded by AMICO_RS01230.
- H+ + Cis-octadec-11-enoyl-[acyl-carrier protein] (n-C18:1) + Phosphate => Acyl carrier protein + Octadecanoyl-phosphate (n-C18:1) in the cytosol. Acyl-(acyl carrier protein):phosphate acyltransferase (C18:1), encoded by plsX.
- Glycerol 3-phosphate + Octadecanoyl-phosphate (n-C18:1) => 1-octadec-11-enoyl-sn-glycerol 3-phosphate + H+ + Phosphate in the cytosol. Acyl-phosphate:glycerol-3-phosphate acyltransferase (C18:1), encoded by plsY.
- 1-octadec-11-enoyl-sn-glycerol 3-phosphate + Cis-octadec-11-enoyl-[acyl-carrier protein] (n-C18:1) => Acyl carrier protein + 1,2-dioctadec-11-enoyl-sn-glycerol 3-phosphate in the cytosol. 1-octadec-7-enoyl-sn-glycerol 3-phosphate O-acyltransferase (n-C18:1) (EC 2.3.1.51), encoded by AMICO_RS05565.
- CTP + H+ + 1,2-dioctadec-11-enoyl-sn-glycerol 3-phosphate => CDP-1,2-dioctadec-11-enoylglycerol + Diphosphate in the cytosol. CDP-diacylglycerol synthetase (n-C18:1) (EC 2.7.7.41), encoded by AMICO_RS04460 or AMICO_RS04965.
- CDP-1,2-dioctadec-11-enoylglycerol + Glycerol 3-phosphate => CMP + H+ + Phosphatidylglycerophosphate (dioctadec-11-enoyl, n-C18:1) in the cytosol. Phosphatidylglycerol synthase (n-C18:1) (EC 2.7.8.5), encoded by pgsA.
- H2O + Phosphatidylglycerophosphate (dioctadec-11-enoyl, n-C18:1) => Phosphatidylglycerol (dioctadec-11-enoyl, n-C18:1) + Phosphate in the cytosol. Phosphatidylglycerol phosphate phosphatase (n-C18:1) (EC 3.1.3.27), encoded by AMICO_RS01970.
- CDP-1,2-dioctadec-11-enoylglycerol + L-Serine => CMP + H+ + Phosphatidylserine (dioctadec-11-enoyl, n-C18:1) in the cytosol. Phosphatidylserine syntase (n-C18:1) (EC 2.7.8.8), encoded by pssA.
- H+ + Phosphatidylserine (dioctadec-11-enoyl, n-C18:1) => CO2 + Phosphatidylethanolamine (dioctadec-11-enoyl, n-C18:1) in the cytosol. Phosphatidylserine decarboxylase (n-C18:1) (EC 4.1.1.65), encoded by AMICO_RS01230.
- H2O + Octadecanoyl-phosphate (n-C18:1) => 2 H+ + Octadecenoate (n-C18:1) + Phosphate in the cytosol. Acylphosphatase (C18:1), encoded by AMICO_RS00885.
- 1,2-Diacyl-sn-glycerol (didodecanoyl, n-C12:0) + ATP => ADP + H+ + 1,2-didodecanoyl-sn-glycerol 3-phosphate in the cytosol. Diacylglycerol kinase (n-C12:0), no gene assigned.
- 1,2-Diacyl-sn-glycerol (ditetradecanoyl, n-C14:0) + ATP => ADP + H+ + 1,2-ditetradecanoyl-sn-glycerol 3-phosphate in the cytosol. Diacylglycerol kinase (n-C14:0), no gene assigned.
- 1,2-Diacyl-sn-glycerol (ditetradec-7-enoyl, n-C14:1) + ATP => ADP + H+ + 1,2-ditetradec-7-enoyl-sn-glycerol 3-phosphate in the cytosol. Diacylglycerol kinase (n-C14:1), no gene assigned.
- 1,2-Diacyl-sn-glycerol (dihexadecanoyl, n-C16:0) + ATP => ADP + H+ + 1,2-dihexadecanoyl-sn-glycerol 3-phosphate in the cytosol. Diacylglycerol kinase (n-C16:0) (EC 2.7.1.107), no gene assigned.
- 1,2-Diacyl-sn-glycerol (dihexadec-9-enoyl, n-C16:1) + ATP => ADP + H+ + 1,2-dihexadec-9-enoyl-sn-glycerol 3-phosphate in the cytosol. Diacylglycerol kinase (n-C16:1), no gene assigned.
- 1,2-Diacyl-sn-glycerol (dioctadecanoyl, n-C18:0) + ATP => ADP + H+ + 1,2-dioctadecanoyl-sn-glycerol 3-phosphate in the cytosol. Diacylglycerol kinase (n-C18:0), no gene assigned.
- 1,2-Diacyl-sn-glycerol (dioctadec-11-enoyl, n-C18:1) + ATP => ADP + H+ + 1,2-dioctadec-11-enoyl-sn-glycerol 3-phosphate in the cytosol. Diacylglycerol kinase (n-C18:1), no gene assigned.
- 2-hexadecanoyl-sn-glycerol 3-phosphate + H2O => Glycerol 3-phosphate + 2 H+ + Hexadecanoate (n-C16:0) in the cytosol. Lysophospholipase L2 (2-acylglycerophosphotidate, n-C16:0) (EC 3.1.1.5), no gene assigned.
- Glycerol 3-phosphate + Palmitoyl-ACP (n-C16:0ACP) => 1-hexadecanoyl-sn-glycerol 3-phosphate + Acyl carrier protein in the cytosol. Glycerol-3-phosphate acyltransferase (C16:0) (EC 2.3.1.15), encoded by plsY.
- Glycerol 3-phosphate + Cis-hexadec-9-enoyl-[acyl-carrier protein] (n-C16:1) => 1-hexadec-9-enoyl-sn-glycerol 3-phosphate + Acyl carrier protein in the cytosol. Glycerol-3-phosphate acyltransferase (C16:1) (EC 2.3.1.15), encoded by plsY.
- Glycerol 3-phosphate + Octadecanoyl-ACP (n-C18:0ACP) => 1-octadecanoyl-sn-glycerol 3-phosphate + Acyl carrier protein in the cytosol. Glycerol-3-phosphate acyltransferase (C18:0) (EC 2.3.1.15), encoded by plsY.
- Glycerol 3-phosphate + Cis-octadec-11-enoyl-[acyl-carrier protein] (n-C18:1) => 1-octadec-11-enoyl-sn-glycerol 3-phosphate + Acyl carrier protein in the cytosol. Glycerol-3-phosphate acyltransferase (C18:1) (EC 2.3.1.15), encoded by plsY.
- Glycerol 3-phosphate + NAD+ <=> Dihydroxyacetone phosphate + H+ + NADH in the cytosol. Glycerol-3-phosphate dehydrogenase (NAD) (EC 1.1.1.94), encoded by AMICO_RS08280.
- 2-hexadec-9-enoyl-sn-glycerol 3-phosphate + H2O => Glycerol 3-phosphate + 2 H+ + Hexadecenoate (n-C16:1) in the cytosol. Lysophospholipase L2 (2-acylglycerophosphotidate, n-C16:1), no gene assigned.
- 2-octadecanoyl-sn-glycerol 3-phosphate + H2O => Glycerol 3-phosphate + 2 H+ + Octadecanoate (n-C18:0) in the cytosol. Lysophospholipase L2 (2-acylglycerophosphotidate, n-C18:0) (EC 3.1.1.5), no gene assigned.
- 2-octadec-11-enoyl-sn-glycerol 3-phosphate + H2O => Glycerol 3-phosphate + 2 H+ + Octadecenoate (n-C18:1) in the cytosol. Lysophospholipase L2 (2-acylglycerophosphotidate, n-C18:1), no gene assigned.
- 2-Acyl-sn-glycero-3-phosphoethanolamine (n-C14:1) + H2O => Sn-Glycero-3-phosphoethanolamine + H+ + Tetradecenoate (n-C14:1) in the cytosol. Lysophospholipase L2 (2-acylglycerophosphoethanolamine, n-C14:1), no gene assigned.
- Sn-Glycero-3-phosphoethanolamine + H2O => Ethanolamine + Glycerol 3-phosphate + H+ in the cytosol. Glycerophosphodiester phosphodiesterase (Glycerophosphoethanolamine) (EC 3.1.4.46), no gene assigned.
- H2O + Phosphatidylglycerophosphate (didodecanoyl, n-C12:0) => Phosphatidylglycerol (didodecanoyl, n-C12:0) + Phosphate in the periplasm. Phosphatidylglycerol phosphate phosphatase (periplasm, n-C14:0) (EC 3.1.3.27), encoded by AMICO_RS01970.
- 2 Phosphatidylglycerol (didodecanoyl, n-C12:0) <=> Cardiolipin (tetradodecanoyl, n-C12:0) + Glycerol in the periplasm. Cardiolipin synthase (periplasmic, n-C12:0), no gene assigned.
- Cardiolipin (tetradodecanoyl, n-C12:0) + H2O => H+ + 1,2-didodecanoyl-sn-glycerol 3-phosphate + Phosphatidylglycerol (didodecanoyl, n-C12:0) in the periplasm. Cardiolipin hydrolase (periplasm, n-C12:0), no gene assigned.
- H2O + 1,2-didodecanoyl-sn-glycerol 3-phosphate => 1,2-Diacyl-sn-glycerol (didodecanoyl, n-C12:0) + Phosphate in the periplasm. Phosphatidate phosphatase (periplasmic, n-C12:0), no gene assigned.
- 2 Phosphatidylglycerol (ditetradecanoyl, n-C14:0) <=> Cardiolipin (tetratetradecanoyl, n-C14:0) + Glycerol in the periplasm. Cardiolipin synthase (periplasmic, n-C14:0), no gene assigned.
- Cardiolipin (tetratetradecanoyl, n-C14:0) + H2O => H+ + 1,2-ditetradecanoyl-sn-glycerol 3-phosphate + Phosphatidylglycerol (ditetradecanoyl, n-C14:0) in the periplasm. Cardiolipin hydrolase (periplasm, n-C14:0), no gene assigned.
- H2O + 1,2-ditetradecanoyl-sn-glycerol 3-phosphate => 1,2-Diacyl-sn-glycerol (ditetradecanoyl, n-C14:0) + Phosphate in the periplasm. Phosphatidate phosphatase (periplasmic, n-C14:0), no gene assigned.
- 2 Phosphatidylglycerol (ditetradec-7-enoyl, n-C14:1) <=> Cardiolipin (tetratetradec-7-enoyl, n-C14:1) + Glycerol in the periplasm. Cardiolipin synthase (periplasmic, n-C14:1), no gene assigned.
- Cardiolipin (tetratetradec-7-enoyl, n-C14:1) + H2O => H+ + 1,2-ditetradec-7-enoyl-sn-glycerol 3-phosphate + Phosphatidylglycerol (ditetradec-7-enoyl, n-C14:1) in the periplasm. Cardiolipin hydrolase (periplasm, n-C14:1), no gene assigned.
- H2O + 1,2-ditetradec-7-enoyl-sn-glycerol 3-phosphate => 1,2-Diacyl-sn-glycerol (ditetradec-7-enoyl, n-C14:1) + Phosphate in the periplasm. Phosphatidate phosphatase (periplasmic, n-C14:1), no gene assigned.
- 2 Phosphatidylglycerol (dihexadecanoyl, n-C16:0) <=> Cardiolipin (tetrahexadecanoyl, n-C16:0) + Glycerol in the periplasm. Cardiolipin synthase (periplasmic, n-C16:0), no gene assigned.
- Cardiolipin (tetrahexadecanoyl, n-C16:0) + H2O => H+ + 1,2-dihexadecanoyl-sn-glycerol 3-phosphate + Phosphatidylglycerol (dihexadecanoyl, n-C16:0) in the periplasm. Cardiolipin hydrolase (periplasm, n-C16:0), no gene assigned.
- H2O + 1,2-dihexadecanoyl-sn-glycerol 3-phosphate => 1,2-Diacyl-sn-glycerol (dihexadecanoyl, n-C16:0) + Phosphate in the periplasm. Phosphatidate phosphatase (periplasmic, n-C16:0) (EC 3.1.3.4), no gene assigned.
- H2O + 1,2-dihexadecanoyl-sn-glycerol 3-phosphate => 2-hexadecanoyl-sn-glycerol 3-phosphate + Hexadecanoate (n-C16:0) in the periplasm. Phospholipase A1 (phosphatidate, n-C16:0) (periplasm) (EC 3.1.1.32), no gene assigned.
- 2 Phosphatidylglycerol (dihexadec-9-enoyl, n-C16:1) <=> Cardiolipin (tetrahexadec-9-enoyl, n-C16:1) + Glycerol in the periplasm. Cardiolipin synthase (periplasmic, n-C16:1), no gene assigned.
- Cardiolipin (tetrahexadec-9-enoyl, n-C16:1) + H2O => H+ + 1,2-dihexadec-9-enoyl-sn-glycerol 3-phosphate + Phosphatidylglycerol (dihexadec-9-enoyl, n-C16:1) in the periplasm. Cardiolipin hydrolase (periplasm, n-C16:1), no gene assigned.
- H2O + 1,2-dihexadec-9-enoyl-sn-glycerol 3-phosphate => 1,2-Diacyl-sn-glycerol (dihexadec-9-enoyl, n-C16:1) + Phosphate in the periplasm. Phosphatidate phosphatase (periplasmic, n-C16:1), no gene assigned.
- H2O + 1,2-dihexadec-9-enoyl-sn-glycerol 3-phosphate => 2-hexadec-9-enoyl-sn-glycerol 3-phosphate + Hexadecenoate (n-C16:1) in the periplasm. Phospholipase A1 (phosphatidate, n-C16:1) (periplasm), no gene assigned.
- 2 Phosphatidylglycerol (dioctadecanoyl, n-C18:0) <=> Cardiolipin (tetraoctadecanoyl, n-C18:0) + Glycerol in the periplasm. Cardiolipin synthase (periplasmic, n-C18:0), no gene assigned.
- Cardiolipin (tetraoctadecanoyl, n-C18:0) + H2O => H+ + 1,2-dioctadecanoyl-sn-glycerol 3-phosphate + Phosphatidylglycerol (dioctadecanoyl, n-C18:0) in the periplasm. Cardiolipin hydrolase (periplasm, n-C18:0), no gene assigned.
- H2O + 1,2-dioctadecanoyl-sn-glycerol 3-phosphate => 1,2-Diacyl-sn-glycerol (dioctadecanoyl, n-C18:0) + Phosphate in the periplasm. Phosphatidate phosphatase (periplasmic, n-C18:0), no gene assigned.
- H2O + 1,2-dioctadecanoyl-sn-glycerol 3-phosphate => 2-octadecanoyl-sn-glycerol 3-phosphate + Octadecanoate (n-C18:0) in the periplasm. Phospholipase A1 (phosphatidate, n-C18:0) (periplasm) (EC 3.1.1.32), no gene assigned.
- 2 Phosphatidylglycerol (dioctadec-11-enoyl, n-C18:1) <=> Cardiolipin (tetraoctadec-11-enoyl, n-C18:1) + Glycerol in the periplasm. Cardiolipin synthase (periplasmic, n-C18:1), no gene assigned.
- Cardiolipin (tetraoctadec-11-enoyl, n-C18:1) + H2O => H+ + 1,2-dioctadec-11-enoyl-sn-glycerol 3-phosphate + Phosphatidylglycerol (dioctadec-11-enoyl, n-C18:1) in the periplasm. Cardiolipin hydrolase (periplasm, n-C18:1), no gene assigned.
- H2O + 1,2-dioctadec-11-enoyl-sn-glycerol 3-phosphate => 1,2-Diacyl-sn-glycerol (dioctadec-11-enoyl, n-C18:1) + Phosphate in the periplasm. Phosphatidate phosphatase (periplasmic, n-C18:1), no gene assigned.
- H2O + 1,2-dioctadec-11-enoyl-sn-glycerol 3-phosphate => 2-octadec-11-enoyl-sn-glycerol 3-phosphate + Octadecenoate (n-C18:1) in the periplasm. Phospholipase A1 (phosphatidate, n-C18:1) (periplasm), no gene assigned.
- H2O + Phosphatidylglycerophosphate (ditetradecanoyl, n-C14:0) => Phosphatidylglycerol (ditetradecanoyl, n-C14:0) + Phosphate in the periplasm. Phosphatidylglycerol phosphate phosphatase (periplasm, n-C14:0), encoded by AMICO_RS01970.
- H2O + Phosphatidylglycerophosphate (ditetradec-7-enoyl, n-C14:1) => Phosphatidylglycerol (ditetradec-7-enoyl, n-C14:1) + Phosphate in the periplasm. Phosphatidylglycerol phosphate phosphatase (periplasm, n-C14:1), encoded by AMICO_RS01970.
- H2O + Phosphatidylglycerophosphate (dihexadecanoyl, n-C16:0) => Phosphatidylglycerol (dihexadecanoyl, n-C16:0) + Phosphate in the periplasm. Phosphatidylglycerol phosphate phosphatase (periplasm, n-C16:0) (EC 3.1.3.27), encoded by AMICO_RS01970.
- H2O + Phosphatidylglycerophosphate (dihexadec-9-enoyl, n-C16:1) => Phosphatidylglycerol (dihexadec-9-enoyl, n-C16:1) + Phosphate in the periplasm. Phosphatidylglycerol phosphate phosphatase (periplasm, n-C16:1) (EC 3.1.3.27), encoded by AMICO_RS01970.
- H2O + Phosphatidylglycerophosphate (dioctadecanoyl, n-C18:0) => Phosphatidylglycerol (dioctadecanoyl, n-C18:0) + Phosphate in the periplasm. Phosphatidylglycerol phosphate phosphatase (periplasm, n-C18:0) (EC 3.1.3.27), encoded by AMICO_RS01970.
- H2O + Phosphatidylglycerophosphate (dioctadec-11-enoyl, n-C18:1) => Phosphatidylglycerol (dioctadec-11-enoyl, n-C18:1) + Phosphate in the periplasm. Phosphatidylglycerol phosphate phosphatase (periplasm, n-C18:1) (EC 3.1.3.27), encoded by AMICO_RS01970.
- H2O + Phosphatidylethanolamine (ditetradec-7-enoyl, n-C14:1) => 2-Acyl-sn-glycero-3-phosphoethanolamine (n-C14:1) + H+ + Tetradecenoate (n-C14:1) in the periplasm. Phospholipase A1 (phosphatidylethanolamine, n-C14:1) (periplasm), no gene assigned.
- H2O + Phosphatidylethanolamine (didodecanoyl, n-C12:0) => 1-Acyl-sn-glycero-3-phosphoethanolamine (n-C12:0) + Dodecanoate (n-C12:0) + H+ in the periplasm. Phospholipase A2 (phosphatidylethanolamine, n-C12:0) (periplasm), no gene assigned.
- 1-Acyl-sn-glycero-3-phosphoethanolamine (n-C12:0) + H2O => Dodecanoate (n-C12:0) + Sn-Glycero-3-phosphoethanolamine + H+ in the periplasm. Lysophospholipase L1 (2-acylglycerophosphoethanolamine, n-C12:0) (periplasm), no gene assigned.
- H2O + Phosphatidylethanolamine (ditetradecanoyl, n-C14:0) => 1-Acyl-sn-glycero-3-phosphoethanolamine (n-C14:0) + H+ + Tetradecanoate (n-C14:0) in the periplasm. Phospholipase A2 (phosphatidylethanolamine, n-C14:0) (periplasm), no gene assigned.
- 1-Acyl-sn-glycero-3-phosphoethanolamine (n-C14:0) + H2O => Sn-Glycero-3-phosphoethanolamine + H+ + Tetradecanoate (n-C14:0) in the periplasm. Lysophospholipase L1 (2-acylglycerophosphoethanolamine, n-C14:0) (periplasm), no gene assigned.
- H2O + Phosphatidylethanolamine (dihexadecanoyl, n-C16:0) => 1-Acyl-sn-glycero-3-phosphoethanolamine (n-C16:0) + H+ + Hexadecanoate (n-C16:0) in the periplasm. Phospholipase A2 (phosphatidylethanolamine, n-C16:0) (periplasm), no gene assigned.
- 1-Acyl-sn-glycero-3-phosphoethanolamine (n-C16:0) + H2O => Sn-Glycero-3-phosphoethanolamine + H+ + Hexadecanoate (n-C16:0) in the periplasm. Lysophospholipase L1 (2-acylglycerophosphoethanolamine, n-C16:0) (periplasm), no gene assigned.
- H2O + Phosphatidylethanolamine (dioctadecanoyl, n-C18:0) => 1-Acyl-sn-glycero-3-phosphoethanolamine (n-C18:0) + H+ + Octadecanoate (n-C18:0) in the periplasm. Phospholipase A2 (phosphatidylethanolamine, n-C18:0) (periplasm), no gene assigned.
- 1-Acyl-sn-glycero-3-phosphoethanolamine (n-C18:0) + H2O => Sn-Glycero-3-phosphoethanolamine + H+ + Octadecanoate (n-C18:0) in the periplasm. Lysophospholipase L1 (2-acylglycerophosphoethanolamine, n-C18:0) (periplasm), no gene assigned.
- 5 H+ + 3 NADH + Sulfite => 3 H2O + Hydrogen sulfide + 3 NAD+ in the cytosol. Sulfite reductase, no gene assigned.